GMP biosynthesis in Oryzihumus leptocrescens

Class: Purine metabolism. Proteins placed by automatic annotation (unreviewed entries).

Sub-pathway: GMP from XMP (L-Gln route)
Step 1 of 1: GMP synthase (glutamine-hydrolyzing) (EC 6.3.5.2). Genes: guaA (FB474_0506, A0A542ZFU0)
  XMP + L-glutamine + ATP + H2O = GMP + L-glutamate + AMP + diphosphate + 2 H(+) [RHEA:11680]
